Signaling by FGFR2

Organism: Bos taurus
Source: Reactome R-BTA-5654738; GO: fibroblast growth factor receptor signaling pathway (GO:0008543)

Inferred computationally, by protein orthology, from the curated human pathway; names of forms and residue numbers follow that pathway's proteins.

Evidence (PubMed): 7917292, 20602996, 15567848, 15863038, 12080084, 16597617, 15863030, 19247306

Part of: Signaling by FGFR
Contains the pathways:
- Downstream signaling of activated FGFR2
- Negative regulation of FGFR2 signaling
- FGFR2 alternative splicing
- FGFR2 ligand binding and activation

Participating genes (sub-pathways included) (63): BRAF, CBL, F1MYF9, FGF1, FGF10, FGF16, FGF17, FGF18, FGF2, FGF20, FGF22, FGF23, FGF3, FGF4, FGF5, FGF6, FGF7, FGF8, FGF9, FGFBP1, FGFR2, FRS2, FRS3, G3MXH2, GAB1, GRB2, GTF2F1, GTF2F2, HNRNPA1, KRAS, MAPK1, MAPK3, MKNK1, NCBP1, NCBP2, NRAS, PIK3CA, PIK3R1, POLR2A, POLR2B, POLR2C, POLR2D, POLR2E, POLR2F, POLR2G, POLR2H, POLR2I, POLR2J, POLR2K, POLR2L, PPP2CA, PPP2CB, PPP2R1A, PTBP1, PTPN11, RPS27A, SHC1, SOS1, SPRY2, SRC, UBA52, UBB, UBC